NAD(+) biosynthesis in Bradyrhizobium jicamae

Class: Cofactor biosynthesis. Proteins placed by automatic annotation (unreviewed entries).

Sub-pathway: iminoaspartate from L-aspartate (dehydrogenase route)
Step 1 of 1: aspartate dehydrogenase (EC 1.4.1.21). Genes: nadX (CQ12_37355, A0A0R3L8J3)
  L-aspartate + NAD(+) + H2O = oxaloacetate + NH4(+) + NADH + H(+) [RHEA:11788]
  L-aspartate + NADP(+) + H2O = oxaloacetate + NH4(+) + NADPH + H(+) [RHEA:11784]

Sub-pathway: iminoaspartate from L-aspartate (oxidase route)
Step 1 of 1: L-aspartate oxidase (EC 1.4.3.16). Genes: CQ12_29775 (A0A0R3KRI5)
  L-aspartate + O2 = iminosuccinate + H2O2 [RHEA:25876]

Sub-pathway: nicotinate D-ribonucleotide from nicotinate
Step 1 of 1: nicotinate phosphoribosyltransferase (EC 6.3.4.21). Genes: pncB (CQ12_07280, A0A0R3MD42)
  5-phospho-alpha-D-ribose 1-diphosphate + nicotinate + ATP + H2O = nicotinate beta-D-ribonucleotide + ADP + phosphate + diphosphate [RHEA:36163]

Sub-pathway: quinolinate from L-kynurenine
Step 2 of 3: kynureninase (EC 3.7.1.3). Genes: kynU (CQ12_16250, A0A0R3M4V9)
  3-hydroxy-L-kynurenine + H2O = 3-hydroxyanthranilate + L-alanine + H(+) [RHEA:25143]
  L-kynurenine + H2O = anthranilate + L-alanine + H(+) [RHEA:16813]

Sub-pathway: quinolinate from iminoaspartate
Step 1 of 1: quinolinate synthase (EC 2.5.1.72). Genes: nadA (CQ12_29770, A0A0R3KRN4)
  iminosuccinate + dihydroxyacetone phosphate = quinolinate + phosphate + 2 H2O + H(+) [RHEA:25888]

Sub-pathway: nicotinate D-ribonucleotide from quinolinate
Step 1 of 1: nicotinate-nucleotide diphosphorylase (carboxylating) (EC 2.4.2.19). Genes: CQ12_29780 (A0A0R3KYM3)
  nicotinate beta-D-ribonucleotide + CO2 + diphosphate = quinolinate + 5-phospho-alpha-D-ribose 1-diphosphate + 2 H(+) [RHEA:12733]

Sub-pathway: deamido-NAD(+) from nicotinate D-ribonucleotide
Step 1 of 1: nicotinate-nucleotide adenylyltransferase (EC 2.7.7.18). Genes: nadD (CQ12_28940, A0A0R3MFY9)
  nicotinate beta-D-ribonucleotide + ATP + H(+) = deamido-NAD(+) + diphosphate [RHEA:22860]

Sub-pathway: NAD(+) from deamido-NAD(+) (L-Gln route)
Step 1 of 1: NAD(+) synthase (glutamine-hydrolyzing) (EC 6.3.5.1). Genes: nadE (CQ12_25160, A0A0R3KYH9)
  deamido-NAD(+) + L-glutamine + ATP + H2O = L-glutamate + AMP + diphosphate + NAD(+) + H(+) [RHEA:24384]
